EMBL GEMs Bordetella bronchialis AU3182: Butanoate metabolism
Organism: Bordetella bronchialis AU3182
3 reactions and 2 genes.
The model file names no subsystems; reactions are grouped by the subsystem or pathway that their identifiers have in BiGG, VMH, KEGG or MetaCyc, so a group may be only a fragment of its pathway.

1. Acetoin dehydrogenase (ACTD), EC 1.1.1.303
   NAD+ + R Acetoin -> H+ + NADH + Diacetyl  (cytosol)
   Genes: WP_066351680.1

2. Acetoin dehydrogenase (ACTDa)
   NADP+ + R Acetoin -> H+ + NADPH + Diacetyl  (cytosol)
   Genes: WP_066351680.1

3. HCO3 equilibration reaction (HCO3E), EC 4.2.1.1
   CO2 + H2O <-> H+ + Bicarbonate  (cytosol)
   Genes: WP_066349222.1 (can also be spontaneous)